Alginate biosynthesis in Pseudoalteromonas porphyrae

Class: Glycan biosynthesis. Proteins placed by automatic annotation (unreviewed entries).

Other members. Genes: ADS77_07765 (A0A0N1MUP0)
